Terpenoid backbone biosynthesis - Methylobacterium durans
KEGG pathway mets00900
Organism: Methylobacterium durans (Prokaryotes > Bacteria > Alphaproteobacteria > Methylobacterium)
Derived from the reference map by orthology, which does not show that the pathway is active here.
Class: Metabolism > Metabolism of terpenoids and polyketides

[C5 isoprenoid biosynthesis, non-mevalonate pathway (module M00096, partly present)]
Step 1: D-Glyceraldehyde 3-phosphate + Pyruvate <=> 1-Deoxy-D-xylulose 5-phosphate. Reaction R05636. No gene is listed for this step.
Step 2: 1-Deoxy-D-xylulose 5-phosphate => 2-C-Methyl-D-erythritol 4-phosphate. 2-C-Methyl-D-erythritol 4-phosphate + NADP+ <=> 1-Deoxy-D-xylulose 5-phosphate + NADPH + H+ (R05688, EC 1.1.1.267). Catalysed by 1-deoxy-D-xylulose-5-phosphate reductoisomerase: DK389_16670.
Step 3: 2-C-Methyl-D-erythritol 4-phosphate => 4-(Cytidine 5'-diphospho)-2-C-methyl-D-erythritol. 2-C-Methyl-D-erythritol 4-phosphate + CTP <=> 4-(Cytidine 5'-diphospho)-2-C-methyl-D-erythritol + Diphosphate (R05633, EC 2.7.7.60). Catalysed by 2-C-methyl-D-erythritol 4-phosphate cytidylyltransferase / 2-C-methyl-D-erythritol 2,4-cyclodiphosphate synthase: ispDF (DK389_26415).
Step 4: 4-(Cytidine 5'-diphospho)-2-C-methyl-D-erythritol => 2-Phospho-4-(cytidine 5'-diphospho)-2-C-methyl-D-erythritol. 4-(Cytidine 5'-diphospho)-2-C-methyl-D-erythritol + ATP <=> 2-Phospho-4-(cytidine 5'-diphospho)-2-C-methyl-D-erythritol + ADP (R05634, EC 2.7.1.148). Catalysed by 4-diphosphocytidyl-2-C-methyl-D-erythritol kinase: DK389_17755.
Step 5: 2-Phospho-4-(cytidine 5'-diphospho)-2-C-methyl-D-erythritol => 2-C-Methyl-D-erythritol 2,4-cyclodiphosphate. 2-Phospho-4-(cytidine 5'-diphospho)-2-C-methyl-D-erythritol <=> 2-C-Methyl-D-erythritol 2,4-cyclodiphosphate + CMP (R05637, EC 4.6.1.12). Catalysed by 2-C-methyl-D-erythritol 4-phosphate cytidylyltransferase / 2-C-methyl-D-erythritol 2,4-cyclodiphosphate synthase: ispDF.
Step 6: 2-C-Methyl-D-erythritol 2,4-cyclodiphosphate => 1-Hydroxy-2-methyl-2-butenyl 4-diphosphate. 2-C-Methyl-D-erythritol 2,4-cyclodiphosphate + 2 Reduced ferredoxin <=> 1-Hydroxy-2-methyl-2-butenyl 4-diphosphate + H2O + 2 Oxidized ferredoxin (R08689, EC 1.17.7.1). Catalysed by (E)-4-hydroxy-3-methylbut-2-enyl-diphosphate synthase: ispG (DK389_11585). Alternatively: 1-Hydroxy-2-methyl-2-butenyl 4-diphosphate + H2O + Oxidized flavodoxin <=> 2-C-Methyl-D-erythritol 2,4-cyclodiphosphate + Reduced flavodoxin (R10859, EC 1.17.7.3). Catalysed by (E)-4-hydroxy-3-methylbut-2-enyl-diphosphate synthase: ispG.
Step 7: 1-Hydroxy-2-methyl-2-butenyl 4-diphosphate => Isopentenyl diphosphate. 1-Hydroxy-2-methyl-2-butenyl 4-diphosphate + 2 Reduced ferredoxin + 2 H+ <=> Isopentenyl diphosphate + 2 Oxidized ferredoxin + H2O (R05884, EC 1.17.7.4). Catalysed by 4-hydroxy-3-methylbut-2-en-1-yl diphosphate reductase: DK389_07130.
Step 8: Isopentenyl diphosphate <=> Dimethylallyl diphosphate. Reaction R01123. No gene is listed for this step.

[C10-C20 isoprenoid biosynthesis, bacteria (module M00364, partly present)]
Step 1: Dimethylallyl diphosphate + Isopentenyl diphosphate => Geranyl diphosphate. Dimethylallyl diphosphate + Isopentenyl diphosphate <=> Diphosphate + Geranyl diphosphate (R01658, EC 2.5.1.1). Catalysed by farnesyl diphosphate synthase: DK389_00910; geranylgeranyl diphosphate synthase, type II: DK389_31450.
Step 2: Geranyl diphosphate + Isopentenyl diphosphate => trans,trans-Farnesyl diphosphate. Geranyl diphosphate + Isopentenyl diphosphate <=> Diphosphate + trans,trans-Farnesyl diphosphate (R02003, EC 2.5.1.10). Catalysed by farnesyl diphosphate synthase: DK389_00910; geranylgeranyl diphosphate synthase, type II: DK389_31450.
Step 3: trans,trans-Farnesyl diphosphate + Isopentenyl diphosphate => Geranylgeranyl diphosphate. trans,trans-Farnesyl diphosphate + Isopentenyl diphosphate <=> Diphosphate + Geranylgeranyl diphosphate (R02061, EC 2.5.1.29). Catalysed by geranylgeranyl diphosphate synthase, type II: DK389_31450.

[Further reactions]
- Acetyl-CoA <=> Acetoacetyl-CoA. 2 Acetyl-CoA <=> CoA + Acetoacetyl-CoA (R00238, EC 2.3.1.9). Catalysed by acetyl-CoA C-acetyltransferase: DK389_11435, DK389_27750.
- 1-Hydroxy-2-methyl-2-butenyl 4-diphosphate => Dimethylallyl diphosphate. Dimethylallyl diphosphate + 2 Oxidized ferredoxin + H2O <=> 1-Hydroxy-2-methyl-2-butenyl 4-diphosphate + 2 Reduced ferredoxin + 2 H+ (R08210, EC 1.17.7.4). Catalysed by 4-hydroxy-3-methylbut-2-en-1-yl diphosphate reductase: DK389_07130.
- trans,trans-Farnesyl diphosphate => di-trans,poly-cis-Undecaprenyl diphosphate. trans,trans-Farnesyl diphosphate + 8 Isopentenyl diphosphate <=> di-trans,poly-cis-Undecaprenyl diphosphate + 8 Diphosphate (R06447, EC 2.5.1.31). Catalysed by undecaprenyl diphosphate synthase: DK389_16660.
- trans,trans-Farnesyl diphosphate => all-trans-Octaprenyl diphosphate. trans,trans-Farnesyl diphosphate + 5 Isopentenyl diphosphate <=> all-trans-Octaprenyl diphosphate + 5 Diphosphate (R09248, EC 2.5.1.90). Catalysed by octaprenyl-diphosphate synthase: DK389_17750.
- Geranylgeranyl diphosphate => Phytyl diphosphate. Geranylgeranyl diphosphate + 3 H+ + 3 NADPH <=> Phytyl diphosphate + 3 NADP+ (R02063, EC 1.3.1.83). Catalysed by geranylgeranyl diphosphate/geranylgeranyl-bacteriochlorophyllide a reductase: DK389_01100.
